L-proline biosynthesis in Thiopseudomonas alkaliphila

Class: Amino-acid biosynthesis. Proteins placed by automatic annotation (unreviewed entries).

Sub-pathway: L-glutamate 5-semialdehyde from L-glutamate
Step 1 of 2: glutamate 5-kinase (EC 2.7.2.11). Genes: proB (AKN88_04325, A0A0K1XDJ4)
  L-glutamate + ATP = L-glutamyl 5-phosphate + ADP [RHEA:14877]
Step 2 of 2: glutamate-5-semialdehyde dehydrogenase (EC 1.2.1.41). Genes: proA (AKN88_10675, A0A0K1XGN9)
  L-glutamate 5-semialdehyde + phosphate + NADP(+) = L-glutamyl 5-phosphate + NADPH + H(+) [RHEA:19541]

Sub-pathway: L-proline from L-glutamate 5-semialdehyde
Step 1 of 1: pyrroline-5-carboxylate reductase (EC 1.5.1.2). Genes: proC (AKN88_07090, A0A0K1XEX7)
  L-proline + NADP(+) = (S)-1-pyrroline-5-carboxylate + NADPH + 2 H(+) [RHEA:14109]
  L-proline + NAD(+) = (S)-1-pyrroline-5-carboxylate + NADH + 2 H(+) [RHEA:14105]
